A KEGG organism pathway
Organism: Kordia sp. SMS9 (Prokaryotes > Bacteria > Bacteroidota > Kordia)
Projected from a reference pathway through KEGG orthologs, so not all of it need apply to this organism.

## Genes
  trpE (KORDIASMS9_02334): anthranilate synthase component 1 [K01657; EC 4.1.3.27]
  pabA (KORDIASMS9_02333): aminodeoxychorismate synthase component 2 [K01658; EC 4.1.3.27]
  KORDIASMS9_02127: hypothetical protein [K20268]
  KORDIASMS9_00638: inclusion body protein [K20275]
  KORDIASMS9_02528: hypothetical protein [K20276]
  KORDIASMS9_01503: fibronectin type III domain protein [K20276]
  KORDIASMS9_04339: hypothetical protein [K20276]
  KORDIASMS9_01447: SprB repeat protein [K20276]
  KORDIASMS9_04571: hypothetical protein [K20276]
  colA (KORDIASMS9_04572): microbial collagenase [K20276]
  KORDIASMS9_02795: long-chain-fatty-acid--CoA ligase FadD15 [K01897; EC 6.2.1.3]
  KORDIASMS9_01240: DNA-binding transcriptional dual regulator Crp [K10914]
  ntcA (KORDIASMS9_03089): global nitrogen regulator [K10914]
  ribA (KORDIASMS9_02457): GTP cyclohydrolase-2 [K01497; EC 3.5.4.25]
  KORDIASMS9_02458: WD domain, G-beta repeat [K20332]
  bamB (KORDIASMS9_02460): outer membrane protein assembly factor BamB [K20332]
  pkn1 (KORDIASMS9_02461): serine/threonine-protein kinase pkn1 [K20333]
  ribD (KORDIASMS9_03180): riboflavin biosynthesis protein RibD [K11752; EC 3.5.4.26, 1.1.1.193]
  bmrA (KORDIASMS9_04532): multidrug resistance ABC transporter ATP-binding/permease protein BmrA [K20344]
  gsiB (KORDIASMS9_04072): glutathione-binding protein GsiB [K02035]
  dppB (KORDIASMS9_04554): dipeptide transport system permease protein DppB [K02033]
  gsiD (KORDIASMS9_00469): glutathione transport system permease protein GsiD [K02034]
  gsiA (KORDIASMS9_01316): glutathione import ATP-binding protein GsiA [K02031]
  yidC (KORDIASMS9_02493): membrane protein insertase YidC [K03217]
  KORDIASMS9_02188: subtilisin BL [K14645; EC 3.4.21.-]
  KORDIASMS9_04579: bifunctional preprotein translocase subunit SecD/SecF [K12257]
  KORDIASMS9_02361: preprotein translocase subunit SecE [K03073]
  KORDIASMS9_00447: preprotein translocase subunit SecG [K03075]
  KORDIASMS9_00053: preprotein translocase subunit SecY [K03076]
  KORDIASMS9_03831: preprotein translocase subunit YajC [K03210]
  KORDIASMS9_03625: preprotein translocase subunit SecA [K03070; EC 7.4.2.8]
  ftsY (KORDIASMS9_02447): signal recognition particle receptor FtsY [K03110]
  ffh (KORDIASMS9_00017): signal recognition particle protein [K03106; EC 3.6.5.4]
  nisB (KORDIASMS9_00808): nisin biosynthesis protein NisB [K20483; EC 3.13.2.4]
  KORDIASMS9_00807: lanthionine synthetase C-like protein [K20484; EC 3.13.2.4]
  KORDIASMS9_03946: lanthionine synthetase C-like protein [K20484; EC 3.13.2.4]

The pathway described above: Quorum sensing - Kordia sp. SMS9
KEGG pathway kos02024
Class: Cellular Processes > Cellular community - prokaryotes

Quorum sensing (QS) is a regulatory system that allows bacteria to share information about cell density and adjust gene expression accordingly. All QS bacteria produce and release chemical signal molecules called autoinducers (AIs) that increase in concentration as a function of cell density. The most commonly studied AIs belong to one of the following three categories: acylated homoserine lactones, also referred to as AI-1, used by Gram-negative bacteria; peptide signals, used by Gram-positive bacteria; and AI-2, used by both Gram-negative and Gram-positive bacteria. QS can be divided into at least 4 steps: production of AIs by the bacterial cell; release of AIs, either actively or passively, into the surrounding environment; recognition of AIs by specific receptors; and leading to changes in gene regulation once they exceed a threshold concentration. The processes controlled by QS include virulence, competence, conjugation, antibiotic production, motility, sporulation, and biofilm formation.
